# Glycosylphosphatidylinositol (GPI)-anchor biosynthesis - Carassius auratus (goldfish)
KEGG pathway caua00563
Organism: Carassius auratus (goldfish) (Eukaryotes > Animals > Fishes > Cypriniformes)
Derived from the reference map by orthology, which does not show that the pathway is active here.
Class: Metabolism > Glycan biosynthesis and metabolism

Cell surface proteins can be attached to the cell membrane via the glycolipid structure called glycosylphosphatidylinositol (GPI) anchor. Hundreds of GPI-anchored proteins have been identified in many eukaryotes ranging from protozoa and fungi to mammals. All protein-linked GPI anchors share a common core structure, characterized by the substructure Man (a1-4) GlcN (a1-6) myo-inositol-1P-lipid. Biosynthesis of GPI anchors proceeds in three stages: (i) preassembly of a GPI precursor in the ER membrane, (ii) attachment of the GPI to the C-terminus of a newly synthesized protein in the lumen of the ER, and (iii) lipid remodeling and/or carbohydrate side-chain modifications in the ER and the Golgi. Defects of GPI anchor biosynthesis gene result in a genetic disorder, paroxysmal nocturnal hemoglobinuria.

GPI-anchor remodeling (module M00983, complete in this genome)
Step 1: C22970 => C22971. C22970 + H2O <=> C22971 + Hexadecanoic acid (R13398, EC 3.-.-.-). Catalysed by GPI inositol-deacylase: 113053271, 113098510, 113108615.
Step 2: C22971 => C22963. C22971 + H2O <=> C22963 + Ethanolamine phosphate (R13399, EC 3.1.-.-). Catalysed by ethanolamine phosphate phosphodiesterase: mppe1 (113095043).
Step 3: C22963 => C22964. Reaction R13394. No gene is listed for this step.
Step 4: C22964 => C22965. C22964 + Stearoyl-CoA <=> C22965 + CoA (R13396, EC 2.3.1.-). Catalysed by post-GPI attachment to proteins factor 2: pgap2 (113064020).

GPI-anchor biosynthesis, core oligosaccharide (module M00065, partly present)
Step 1: 1-Phosphatidyl-D-myo-inositol => (GlcNAc)1 (Ino-P)1. UDP-N-acetyl-D-glucosamine + 1-Phosphatidyl-D-myo-inositol <=> UDP + G00143 (R05916, EC 2.4.1.198). Catalysed by phosphatidylinositol N-acetylglucosaminyltransferase subunit A: 113053179, 113108689, 113108728; phosphatidylinositol N-acetylglucosaminyltransferase subunit H: pigh (113063067), 113120896; phosphatidylinositol N-acetylglucosaminyltransferase subunit C: 113082593; phosphatidylinositol N-acetylglucosaminyltransferase subunit Q: 113043270, 113046965; dolichol phosphate-mannose biosynthesis regulatory protein: 113049261, 113075003.
Step 2: (GlcNAc)1 (Ino-P)1 => (GlcN)1 (Ino-P)1. G00143 + H2O <=> G00144 + Acetate (R05917, EC 3.5.1.89). Catalysed by N-acetylglucosaminylphosphatidylinositol deacetylase: 113049165, pigl (113078399).
Step 3: (GlcN)1 (Ino-P)1 => (GlcN)1 (Ino(acyl)-P)1. Reaction R05918. No gene is listed for this step.
Step 4: (GlcN)1 (Ino(acyl)-P)1 => (GlcN)1 (Ino(acyl)-P)1 (Man)1. Dolichyl phosphate D-mannose + G00145 <=> Dolichyl phosphate + G00146 (R05919, EC 2.4.1.-). Catalysed by GPI mannosyltransferase 1 subunit M: pigm (113068788); GPI mannosyltransferase 1 subunit X: 113075278.
Step 5: (GlcN)1 (Ino(acyl)-P)1 (Man)1 <=> (GlcN)1 (Ino(acyl)-P)1 (Man)2. G00146 + Dolichyl phosphate D-mannose <=> G13128 + Dolichyl phosphate (R12350, EC 2.4.1.-). Catalysed by GPI mannosyltransferase 2: 113059187, pigv (113116134).
Step 6: (GlcN)1 (Ino(acyl)-P)1 (Man)2 <=> (GlcN)1 (Ino(acyl)-P)1 (Man)2 (EtN)1 (P)1. G13128 + Phosphatidylethanolamine <=> G00148 + 1,2-Diacyl-sn-glycerol (R12351, EC 2.7.-.-). Catalysed by GPI ethanolamine phosphate transferase 1: pign (113066234).
Step 7: (GlcN)1 (Ino(acyl)-P)1 (Man)2 (EtN)1 (P)1 => (GlcN)1 (Ino(acyl)-P)1 (Man)3 (EtN)1 (P)1. Dolichyl phosphate D-mannose + G00148 <=> Dolichyl phosphate + G00149 (R05922, EC 2.4.1.-). Catalysed by GPI mannosyltransferase 3: pigb (113118088).
Step 8: (GlcN)1 (Ino(acyl)-P)1 (Man)3 (EtN)1 (P)1 => (GlcN)1 (Ino(acyl)-P)1 (Man)3 (EtN)2 (P)2. Phosphatidylethanolamine + G00149 <=> 1,2-Diacyl-sn-glycerol + G13044 (R08107, EC 2.7.-.-). Catalysed by GPI ethanolamine phosphate transferase 2/3 subunit F: 113056133, 113111818; GPI ethanolamine phosphate transferase 3 subunit O: 113109704.
Step 9: (GlcN)1 (Ino(acyl)-P)1 (Man)3 (EtN)2 (P)2 => (GlcN)1 (Ino(acyl)-P)1 (Man)3 (EtN)3 (P)3. Phosphatidylethanolamine + G13044 <=> 1,2-Diacyl-sn-glycerol + G13152 (R12702, EC 2.7.-.-). Catalysed by GPI ethanolamine phosphate transferase 2/3 subunit F: 113056133, 113111818; ethanolamine phosphate transferase 2 subunit G: 113048645, 113080839.

Further reactions
(GlcN)1 (Ino(acyl)-P)1 (Man)4 (EtN)1 (P)1 + Phosphatidylethanolamine => (GlcN)1 (Ino(acyl)-P)1 (Man)4 (EtN)2 (P)2. Phosphatidylethanolamine + G00140 <=> 1,2-Diacyl-sn-glycerol + G00141 (R05923, EC 2.7.-.-). Catalysed by GPI ethanolamine phosphate transferase 2/3 subunit F: 113056133, 113111818; GPI ethanolamine phosphate transferase 3 subunit O: 113109704.
(GlcN)1 (Ino(acyl)-P)1 (Man)4 (EtN)2 (P)2 + Phosphatidylethanolamine => (GlcN)1 (Ino(acyl)-P)1 (Man)4 (EtN)3 (P)3. Phosphatidylethanolamine + G00141 <=> 1,2-Diacyl-sn-glycerol + G00151 (R05924, EC 2.7.-.-). Catalysed by GPI ethanolamine phosphate transferase 2/3 subunit F: 113056133, 113111818; ethanolamine phosphate transferase 2 subunit G: 113048645, 113080839.
C22972 => Hexadecanoic acid + C22966. C22972 + H2O <=> C22966 + Hexadecanoic acid (R12687, EC 3.-.-.-). Catalysed by GPI inositol-deacylase: 113053271, 113098510, 113108615.
(GlcN)1 (Man)3 (EtN)2 (P)2 (protein)1 (Ino-P)1 => (GalNAc)1 (GlcN)1 (Man)3 (EtN)2 (P)2 (protein)1 (Ino-P)1. UDP-N-acetyl-D-galactosamine + G13046 <=> UDP + G13350 (R13390). Catalysed by post-GPI attachment to proteins factor 4: pgap4 (113055307).
(GalNAc)1 (GlcN)1 (Man)3 (EtN)2 (P)2 (protein)1 (Ino-P)1 => (Gal)1 (GalNAc)1 (GlcN)1 (Man)3 (EtN)2 (P)2 (protein)1 (Ino-P)1. UDP-D-galactose + G13350 <=> UDP + G13351 (R13391, EC 2.4.1.62). Catalysed by ganglioside galactosyltransferase: b3galt4 (113107881).

Other genes on the map
gpaa1 (113046143): GPI-anchor transamidase subunit GAA1 [K05289]
113039173: GPI-anchor transamidase subunit K [K05290]
pigs (113038161): GPI-anchor transamidase subunit S [K05291]

Modules complete in this genome
GPI-anchor remodeling (M00983)
